Phosphatidylethanolamine biosynthesis in Marilutibacter penaei

Class: Phospholipid metabolism. Proteins placed by automatic annotation (unreviewed entries).

Sub-pathway: phosphatidylethanolamine from CDP-diacylglycerol
Step 2 of 2: phosphatidylserine decarboxylase (EC 4.1.1.65). Genes: psd (H4F99_03055, A0A7W3YD70)
  a 1,2-diacyl-sn-glycero-3-phospho-L-serine + H(+) = a 1,2-diacyl-sn-glycero-3-phosphoethanolamine + CO2 [RHEA:20828]
